Organism: Triticum aestivum
Source: MapMan bin assignment (PLAZA 5.0)

Genes assigned to this bin (5):
- LOC123085071 (uncharacterized LOC123085071)
- LOC123092985 (uncharacterized LOC123092985)
- LOC123098259 (uncharacterized LOC123098259)
- LOC123105070 (uncharacterized LOC123105070)
- LOC123113367 (uncharacterized LOC123113367)

MapMan bin: Chromatin organisation > nucleosome remodeling > SWI/SNF chromatin remodeling complexes > plant-specific components > component DSSP-related
Identifier: 12.4.1.3.3
Parent bin: Chromatin organisation > nucleosome remodeling > SWI/SNF chromatin remodeling complexes > plant-specific components
